Protoporphyrin-IX biosynthesis in Aspergillus thermomutatus

Class: Porphyrin-containing compound metabolism. Proteins placed by automatic annotation (unreviewed entries).

Sub-pathway: 5-aminolevulinate from glycine
Step 1 of 1: 5-aminolevulinate synthase (EC 2.3.1.37). Genes: CDV56_103401 (A0A397GS11)
  succinyl-CoA + glycine + H(+) = 5-aminolevulinate + CO2 + CoA [RHEA:12921]

Sub-pathway: coproporphyrinogen-III from 5-aminolevulinate
Step 1 of 4: porphobilinogen synthase (EC 4.2.1.24). Genes: HEM2 (CDV56_100422, A0A397I024)
  2 5-aminolevulinate = porphobilinogen + 2 H2O + H(+) [RHEA:24064]
Step 2 of 4: hydroxymethylbilane synthase (EC 2.5.1.61). Genes: CDV56_105801 (A0A397HNU8)
  4 porphobilinogen + H2O = hydroxymethylbilane + 4 NH4(+) [RHEA:13185]
Step 4 of 4: uroporphyrinogen decarboxylase (EC 4.1.1.37). Genes: HEM12 (CDV56_102262, A0A397GD16)
  uroporphyrinogen III + 4 H(+) = coproporphyrinogen III + 4 CO2 [RHEA:19865]
  uroporphyrinogen I + 4 H(+) = coproporphyrinogen I + 4 CO2 [RHEA:31239]

Sub-pathway: protoporphyrin-IX from protoporphyrinogen-IX
Step 1 of 1: protoporphyrinogen oxidase (EC 1.3.3.4). Genes: CDV56_106499 (A0A397H8A7)
  protoporphyrinogen IX + 3 O2 = protoporphyrin IX + 3 H2O2 [RHEA:25576]

Not placed at a step:
Other members. Genes: CDV56_107120 (A0A397HAP3), CDV56_108520 (A0A397HCE0)
